Organism: Vibrio maritimus. Proteins placed by automatic annotation (unreviewed entries).

Sub-pathway: CoA from (R)-pantothenate
Step 1 of 5: pantothenate kinase (EC 2.7.1.33). Genes: coaA (JCM19235_7056, A0A090S6S6), coaA (JCM19240_58, A0A090TEV4)
  (R)-pantothenate + ATP = (R)-4'-phosphopantothenate + ADP + H(+) [RHEA:16373]
Step 3 of 5: phosphopantothenoylcysteine decarboxylase (EC 4.1.1.36); phosphopantothenate--cysteine ligase (CTP) (EC 6.3.2.5). Genes: coaBC (JCM19235_7151, A0A090S6S1), coaBC (JCM19240_4641, A0A090TD44)
  N-[(R)-4-phosphopantothenoyl]-L-cysteine + H(+) = (R)-4'-phosphopantetheine + CO2 [RHEA:16793]
  (R)-4'-phosphopantothenate + L-cysteine + CTP = N-[(R)-4-phosphopantothenoyl]-L-cysteine + CMP + diphosphate + H(+) [RHEA:19397]
Step 4 of 5: pantetheine-phosphate adenylyltransferase (EC 2.7.7.3). Genes: coaD (JCM19240_743, A0A090TCG8)
  (R)-4'-phosphopantetheine + ATP + H(+) = 3'-dephospho-CoA + diphosphate [RHEA:19801]
Step 5 of 5: dephospho-CoA kinase (EC 2.7.1.24). Genes: coaE (JCM19235_4790, A0A090S3B1), coaE (JCM19240_1739, A0A090T8I6)
  3'-dephospho-CoA + ATP = ADP + CoA + H(+) [RHEA:18245]

Pathway: coenzyme A biosynthesis (cofactor biosynthesis) in Vibrio maritimus.
